Organism: Amycolatopsis thailandensis. Proteins placed by automatic annotation (unreviewed entries).

Sub-pathway: 7,8-diaminononanoate from 8-amino-7-oxononanoate (SAM route)
Step 1 of 1: adenosylmethionine--8-amino-7-oxononanoate transaminase (EC 2.6.1.62). Genes: bioA (CFP71_36755, A0A229RIV4)
  (8S)-8-amino-7-oxononanoate + S-adenosyl-L-methionine = S-adenosyl-4-methylsulfanyl-2-oxobutanoate + (7R,8S)-7,8-diammoniononanoate [RHEA:16861]

Sub-pathway: biotin from 7,8-diaminononanoate
Step 1 of 2: dethiobiotin synthase (EC 6.3.3.3). Genes: bioD (CFP71_36740, A0A229RJ15)
  (7R,8S)-7,8-diammoniononanoate + CO2 + ATP = (4R,5S)-dethiobiotin + ADP + phosphate + 3 H(+) [RHEA:15805]
Step 2 of 2: biotin synthase (EC 2.8.1.6). Genes: bioB (CFP71_36735, A0A229RJH0), bioB (CFP71_35350, A0A229RM07)
  (4R,5S)-dethiobiotin + (sulfur carrier)-SH + 2 reduced [2Fe-2S]-[ferredoxin] + 2 S-adenosyl-L-methionine = (sulfur carrier)-H + biotin + 2 5'-deoxyadenosine + 2 L-methionine + 2 oxidized [2Fe-2S]-[ferredoxin] [RHEA:22060]

Pathway: biotin biosynthesis (cofactor biosynthesis) in Amycolatopsis thailandensis.
